Reactions with no subsystem in Lelliottia amnigena (part 1 of 4)
Subsystem of Lelliottia_amnigena_S13_bc13_testmultiplegenomes (TheMEMOLab/SalmonMicrobialGenomeAtlas_SMGA), a genome-scale metabolic model of Lelliottia amnigena. It holds 377 reactions and 329 genes.

1. NADH hydrogen peroxide oxidoreductase, EC 1.11.1.1
   H+ + Hydrogen peroxide + Nicotinamide adenine dinucleotide - reduced -> 2 H2O + Nicotinamide adenine dinucleotide  (cytosol)
   Genes: Lelliottia_amnigena_S13_bc13__testmultiplegenomes.RAST.CDS.2625 or Lelliottia_amnigena_S13_bc13__testmultiplegenomes.RAST.CDS.2624

2. polyphosphate kinase, EC 2.7.4.1
   ATP + H+ + Diphosphate <-> ADP + Inorganic triphosphate  (cytosol)
   Genes: Lelliottia_amnigena_S13_bc13__testmultiplegenomes.RAST.CDS.104

3. Triphosphate phosphohydrolase, EC 3.6.1.1, 3.6.1.25
   H2O + Inorganic triphosphate -> 2 H+ + Phosphate + Diphosphate  (cytosol)
   Genes: Lelliottia_amnigena_S13_bc13__testmultiplegenomes.RAST.CDS.4676

4. adenylate kinase Inorganic triphosphate
   AMP + Inorganic triphosphate <-> ADP + Diphosphate  (cytosol)
   Genes: Lelliottia_amnigena_S13_bc13__testmultiplegenomes.RAST.CDS.2791

5. R_rxn42230, EC 2.5.1.17
   2 ATP + Reduced-Flavoproteins + 2 Cbi(II) <-> 3 H+ + 2 Inorganic triphosphate + 2 Adenosyl cobinamide + Oxidized-Flavoproteins  (cytosol)
   Genes: Lelliottia_amnigena_S13_bc13__testmultiplegenomes.RAST.CDS.1075

6. Acetamide amidohydrolase, EC 3.5.1.4
   H2O + Acetamide -> Ammonium + Acetate  (cytosol)
   Genes: Lelliottia_amnigena_S13_bc13__testmultiplegenomes.RAST.CDS.2981 or Lelliottia_amnigena_S13_bc13__testmultiplegenomes.RAST.CDS.2606

7. S Malate oxygen oxidoreductase, EC 1.1.3.3
   O2 + L-Malate -> Hydrogen peroxide + Oxaloacetate  (cytosol)
   Genes: Lelliottia_amnigena_S13_bc13__testmultiplegenomes.RAST.CDS.313

8. citrate oxaloacetate lyase forming acetate from the pro S carboxymethyl group of citrate, EC 4.1.3.6
   Citrate -> Acetate + Oxaloacetate  (cytosol)
   Genes: Lelliottia_amnigena_S13_bc13__testmultiplegenomes.RAST.CDS.4803 or Lelliottia_amnigena_S13_bc13__testmultiplegenomes.RAST.CDS.4802 or Lelliottia_amnigena_S13_bc13__testmultiplegenomes.RAST.CDS.4804

9. D Mannitol 1 phosphate NAD plus 5 oxidoreductase, EC 1.1.1.17
   Nicotinamide adenine dinucleotide + D-Mannitol 1-phosphate <-> H+ + Nicotinamide adenine dinucleotide - reduced + D-Fructose 6-phosphate  (cytosol)
   Genes: Lelliottia_amnigena_S13_bc13__testmultiplegenomes.RAST.CDS.3694

10. D glucose 6 phosphate aldose ketose isomerase, EC 5.3.1.9
   D-Glucose 6-phosphate <-> D-Fructose 6-phosphate  (cytosol)
   Genes: Lelliottia_amnigena_S13_bc13__testmultiplegenomes.RAST.CDS.3583

11. D mannose 6 phosphate aldose ketose isomerase, EC 5.3.1.8
   D-Mannose 6-phosphate <-> D-Fructose 6-phosphate  (cytosol)
   Genes: Lelliottia_amnigena_S13_bc13__testmultiplegenomes.RAST.CDS.1767 or Lelliottia_amnigena_S13_bc13__testmultiplegenomes.RAST.CDS.1768

12. 6 phospho beta D glucosyl 1 4 D glucose 6 phosphoglucohydrolase, EC 3.2.1.86
   H2O + 6-Phospho-beta-D-glucosyl-(1,4)-D-glucose -> D-Glucose + D-Glucose 6-phosphate  (cytosol)
   Genes: Lelliottia_amnigena_S13_bc13__testmultiplegenomes.RAST.CDS.5022 or Lelliottia_amnigena_S13_bc13__testmultiplegenomes.RAST.CDS.366 or Lelliottia_amnigena_S13_bc13__testmultiplegenomes.RAST.CDS.2429 or Lelliottia_amnigena_S13_bc13__testmultiplegenomes.RAST.CDS.2428 or Lelliottia_amnigena_S13_bc13__testmultiplegenomes.RAST.CDS.4859 or Lelliottia_amnigena_S13_bc13__testmultiplegenomes.RAST.CDS.108 or Lelliottia_amnigena_S13_bc13__testmultiplegenomes.RAST.CDS.4095 or Lelliottia_amnigena_S13_bc13__testmultiplegenomes.RAST.CDS.3810

13. Arbutin 6 phosphate glucohydrolase, EC 3.2.1.86
   H2O + Arbutin 6-phosphate <-> D-Glucose 6-phosphate + Hydroquinone  (cytosol)
   Genes: Lelliottia_amnigena_S13_bc13__testmultiplegenomes.RAST.CDS.4095 or Lelliottia_amnigena_S13_bc13__testmultiplegenomes.RAST.CDS.108 or Lelliottia_amnigena_S13_bc13__testmultiplegenomes.RAST.CDS.4859 or Lelliottia_amnigena_S13_bc13__testmultiplegenomes.RAST.CDS.3810 or Lelliottia_amnigena_S13_bc13__testmultiplegenomes.RAST.CDS.366 or Lelliottia_amnigena_S13_bc13__testmultiplegenomes.RAST.CDS.5022 or Lelliottia_amnigena_S13_bc13__testmultiplegenomes.RAST.CDS.2428 or Lelliottia_amnigena_S13_bc13__testmultiplegenomes.RAST.CDS.2429

14. D glucose aldose ketose isomerase, EC 5.3.1.5
   D-Glucose <-> D-Fructose  (cytosol)
   Genes: Lelliottia_amnigena_S13_bc13__testmultiplegenomes.RAST.CDS.3670

15. ATP D fructose 6 phosphotransferase, EC 2.7.1.1, 2.7.1.4
   ATP + D-Fructose -> H+ + ADP + D-Fructose 6-phosphate  (cytosol)
   Genes: Lelliottia_amnigena_S13_bc13__testmultiplegenomes.RAST.CDS.1423 or Lelliottia_amnigena_S13_bc13__testmultiplegenomes.RAST.CDS.1331

16. Lactose galactohydrolase, EC 3.2.1.108, 3.2.1.23
   H2O + Lactose <-> D-Glucose + D-Galactose  (cytosol)
   Genes: Lelliottia_amnigena_S13_bc13__testmultiplegenomes.RAST.CDS.2820

17. Amylomaltase maltohexaose, EC 2.4.1.25
   Maltose + Maltohexaose <-> D-Glucose + Maltoheptaose  (cytosol)
   Genes: Lelliottia_amnigena_S13_bc13__testmultiplegenomes.RAST.CDS.4258 or Lelliottia_amnigena_S13_bc13__testmultiplegenomes.RAST.CDS.4259

18. Maltodextrin glucosidase maltopentaose
   H2O + Maltopentaose <-> D-Glucose + Maltotetraose  (cytosol)
   Genes: Lelliottia_amnigena_S13_bc13__testmultiplegenomes.RAST.CDS.2904

19. Maltodextrin glucosidase maltohexaose
   H2O + Maltohexaose <-> D-Glucose + Maltopentaose  (cytosol)
   Genes: Lelliottia_amnigena_S13_bc13__testmultiplegenomes.RAST.CDS.2904

20. Maltodextrin phosphorylase maltopentaose
   Phosphate + Maltopentaose <-> D-Glucose 1-phosphate + Maltotetraose  (cytosol)
   Genes: Lelliottia_amnigena_S13_bc13__testmultiplegenomes.RAST.CDS.4248 or (Lelliottia_amnigena_S13_bc13__testmultiplegenomes.RAST.CDS.4257 or Lelliottia_amnigena_S13_bc13__testmultiplegenomes.RAST.CDS.4256)

21. Maltodextrin phosphorylase maltohexaose
   Phosphate + Maltohexaose <-> D-Glucose 1-phosphate + Maltopentaose  (cytosol)
   Genes: Lelliottia_amnigena_S13_bc13__testmultiplegenomes.RAST.CDS.4248 or (Lelliottia_amnigena_S13_bc13__testmultiplegenomes.RAST.CDS.4257 or Lelliottia_amnigena_S13_bc13__testmultiplegenomes.RAST.CDS.4256)

22. Maltodextrin phosphorylase maltoheptaose
   Phosphate + Maltoheptaose <-> D-Glucose 1-phosphate + Maltohexaose  (cytosol)
   Genes: Lelliottia_amnigena_S13_bc13__testmultiplegenomes.RAST.CDS.4257 or Lelliottia_amnigena_S13_bc13__testmultiplegenomes.RAST.CDS.4256

23. 3 Phospho D glyceroyl phosphate phosphohydrolase, EC 3.6.1.7
   H2O + 3-Phospho-D-glyceroyl phosphate -> H+ + Phosphate + 3-Phospho-D-glycerate  (cytosol)
   Genes: Lelliottia_amnigena_S13_bc13__testmultiplegenomes.RAST.CDS.2227 or Lelliottia_amnigena_S13_bc13__testmultiplegenomes.RAST.CDS.5027

24. Acetyl CoA maltose O acetyltransferase, EC 2.3.1.79
   Maltose + Acetyl-CoA -> Coenzyme A + Acetyl-maltose  (cytosol)
   Genes: Lelliottia_amnigena_S13_bc13__testmultiplegenomes.RAST.CDS.2807

25. Dihydrolipoamide NAD plus oxidoreductase, EC 1.8.1.4
   Nicotinamide adenine dinucleotide + Dihydrolipoamide <-> H+ + Nicotinamide adenine dinucleotide - reduced + Lipoamide  (cytosol)
   Genes: Lelliottia_amnigena_S13_bc13__testmultiplegenomes.RAST.CDS.3089 or Lelliottia_amnigena_S13_bc13__testmultiplegenomes.RAST.CDS.3089

26. 3 Hydroxy 2 methylpropanoate NAD plus oxidoreductase, EC 1.1.1.31
   Nicotinamide adenine dinucleotide + 3-Hydroxy-2-methylpropanoate <-> H+ + Nicotinamide adenine dinucleotide - reduced + 2-Methyl-3-oxopropanoate  (cytosol)
   Genes: Lelliottia_amnigena_S13_bc13__testmultiplegenomes.RAST.CDS.201 or Lelliottia_amnigena_S13_bc13__testmultiplegenomes.RAST.CDS.4112 or Lelliottia_amnigena_S13_bc13__testmultiplegenomes.RAST.CDS.199 or Lelliottia_amnigena_S13_bc13__testmultiplegenomes.RAST.CDS.200

27. O Succinylbenzoyl CoA 1 4 dihydroxy 2 naphthoate lyase, EC 4.1.3.36
   O-Succinylbenzoyl-CoA -> Coenzyme A + 1,4-Dihydroxy-2-naphthoate  (cytosol)
   Genes: Lelliottia_amnigena_S13_bc13__testmultiplegenomes.RAST.CDS.283 or Lelliottia_amnigena_S13_bc13__testmultiplegenomes.RAST.CDS.282

28. S 2 Aceto 2 hydroxybutanoate pyruvate lyase carboxylating, EC 2.2.1.6
   Hydroxy ethyl Thiamin diphosphate + 2-Oxobutanoate <-> Thiamine diphosphate + (S)-2-Aceto-2-hydroxybutanoate  (cytosol)
   Genes: (Lelliottia_amnigena_S13_bc13__testmultiplegenomes.RAST.CDS.3823 or Lelliottia_amnigena_S13_bc13__testmultiplegenomes.RAST.CDS.3136 or Lelliottia_amnigena_S13_bc13__testmultiplegenomes.RAST.CDS.4036 or Lelliottia_amnigena_S13_bc13__testmultiplegenomes.RAST.CDS.3822) and (Lelliottia_amnigena_S13_bc13__testmultiplegenomes.RAST.CDS.4037 or Lelliottia_amnigena_S13_bc13__testmultiplegenomes.RAST.CDS.3821 or Lelliottia_amnigena_S13_bc13__testmultiplegenomes.RAST.CDS.3135)

29. GramNegativeBiomass auto biomass
   40.1102 ATP + 35.5403 H2O + 0.00280616 Thiamine diphosphate + 0.00280616 Riboflavin + 0.00280616 Fe2+ + 0.00280616 Iron (Fe3+) + 0.00280616 Nicotinamide adenine dinucleotide + 0.00280616 Nicotinamide adenine dinucleotide phosphate + 0.219088 L-Glutamate + 0.219088 L-Glutamine + 0.00280616 Reduced glutathione + 0.00280616 Coenzyme A + 0.0908319 UTP + 0.00280616 FMN + 0.00280616 Flavin adenine dinucleotide oxidized + 0.00280616 Pyridoxal 5'-phosphate + 0.127801 L-Methionine + 0.00280616 S-Adenosyl-L-methionine + 0.179456 L-Serine + 0.427934 L-Alanine + 0.00280616 Protoheme + 0.135407 GTP + 0.200831 L-Aspartate + 0.50987 Glycine + 0.00280616 UDP-N-acetyl-D-glucosamine + 0.285438 L-Lysine + 0.200831 L-Asparagine + 0.0841036 CTP + 0.00280616 Sulfate + 0.246697 L-Arginine + 0.00280616 Putrescine + 0.0472019 L-Tryptophan + 0.154519 L-Phenylalanine + 0.120677 L-Tyrosine + 0.211073 L-Threonine + 0.0761465 L-Cysteine + 0.00280616 5,6,7,8-Tetrahydrofolate + 0.00280616 10-Formyltetrahydrofolate + 0.00280616 5-Methyltetrahydrofolate + 0.00280616 Biotin + 0.375389 L-Leucine + 0.0151231 DATP + 0.0792636 L-Histidine + 0.352233 L-Valine + 0.184355 L-Proline + 0.00280616 Adenosylcobalamin + 0.0169173 DGTP + 0.00280616 Spermidine + 0.0151231 DTTP + 0.241799 L-Isoleucine + 0.0169173 DCTP + 0.00280616 Siroheme + 0.0250106 Undecaprenyl diphosphate + 0.00280616 Manganese + 0.00280616 Zinc + 0.00280616 Co2+ + 0.00280616 Potassium + 0.00280616 ACP + 0.00280616 Calcium + 0.00280616 Copper + 0.00280616 Magnesium + 0.0311453 Phosphatidylethanolamine (dioctadecanoyl, n-C18:0) + 0.0311453 Phosphatidylglycerol (dioctadecanoyl, n-C18:0) + 0.00280616 Chloride + 0.00280616 Ubiquinone-8 + 0.00280616 Menaquinone 8 + 0.00280616 2-Demethylmenaquinone 8 + 0.0250106 Core oligosaccharide lipid A + 0.0250106 PGP + 0.0311453 Cardiolipin (tetraoctadecanoyl, n-C18:0) + proteinsynth + dnarep + rnatrans -> 40 H+ + 40 ADP + 39.9972 Phosphate + Biomass: total + 0.484599 Diphosphate + 0.00280616 5,6-Dimethylbenzimidazole + 0.00280616 Cobinamide + 0.00280616 Apoprotein + 0.0250106 PGPm1  (cytosol)

30. Peptidoglycan subunit synthesis
   Undecaprenyl-diphospho-N-acetylmuramoyl-(N-acetylglucosamine)-L-ala-D-glu-meso-2,6-diaminopimeloyl-D-ala-D-ala + PGPm1 <-> Undecaprenyl diphosphate + PGP  (cytosol)
   Genes: Lelliottia_amnigena_S13_bc13__testmultiplegenomes.RAST.CDS.4286 or Lelliottia_amnigena_S13_bc13__testmultiplegenomes.RAST.CDS.3062

31. ATP L selenomethione S adenosyltransferase, EC 2.5.1.6
   ATP + H2O + Selenomethionine -> H+ + Phosphate + Diphosphate + Se-Adenosylselenomethionine  (cytosol)
   Genes: Lelliottia_amnigena_S13_bc13__testmultiplegenomes.RAST.CDS.4833

32. dTDP 6 deoxy L mannose NADP plus 4 oxidoreductase, EC 1.1.1.133
   Nicotinamide adenine dinucleotide phosphate + gdprmn <-> H+ + Nicotinamide adenine dinucleotide phosphate - reduced + gdpormn  (cytosol)
   Genes: Lelliottia_amnigena_S13_bc13__testmultiplegenomes.RAST.CDS.496

33. Undecaprenyl diphospho N acetylmuramoyl N acetylglucosamine, EC 6.3.1.2
   ATP + Ammonium + Undecaprenyl-diphospho-N-acetylmuramoyl-(N-acetylglucosamine)-L-alanyl-D-glutamyl-L-lysyl-D-alanyl-D-alanine -> H+ + ADP + Phosphate + Undecaprenyl-diphospho-N-acetylmuramoyl-(N-acetylglucosamine)-L-alanyl-D-glutaminyl-L-lysyl-D-alanyl-D-alanine  (cytosol)
   Genes: Lelliottia_amnigena_S13_bc13__testmultiplegenomes.RAST.CDS.3923

34. Undecaprenyl diphospho N acetylmuramoyl N acetylglucosamine, EC 6.3.1.2
   ATP + Ammonium + Undecaprenyl-diphospho-N-acetylmuramoyl-(N-acetylglucosamine)-L-ala-D-glu-meso-2,6-diaminopimeloyl-D-ala-D-ala -> H+ + ADP + Phosphate + Undecaprenyl-diphospho-N-acetylmuramoyl-(N-acetylglucosamine)-L-alanyl-D-glutaminyl-meso-2,6-diaminopimeloyl-D-alanyl-D-alanine  (cytosol)
   Genes: Lelliottia_amnigena_S13_bc13__testmultiplegenomes.RAST.CDS.3923

35. R05613, EC 2.5.1.-, 2.5.1.33
   Isopentenyl diphosphate + All trans Pentaprenyl diphosphate -> H+ + Diphosphate + All trans Hexaprenyl diphosphate  (cytosol)
   Genes: Lelliottia_amnigena_S13_bc13__testmultiplegenomes.RAST.CDS.4516

36. R05612, EC 2.5.1.-, 2.5.1.30
   Isopentenyl diphosphate + All trans Hexaprenyl diphosphate -> H+ + Diphosphate + All-trans-Heptaprenyl diphosphate  (cytosol)
   Genes: Lelliottia_amnigena_S13_bc13__testmultiplegenomes.RAST.CDS.4516

37. nitric oxide NADPH2 oxygen oxidoreductase, EC 1.14.12.17
   2 O2 + Nicotinamide adenine dinucleotide - reduced + 2 Nitric oxide -> H+ + Nicotinamide adenine dinucleotide + 2 Nitrate  (cytosol)
   Genes: Lelliottia_amnigena_S13_bc13__testmultiplegenomes.RAST.CDS.53

38. nitric oxide NADPH2 oxygen oxidoreductase, EC 1.14.12.17
   2 O2 + Nicotinamide adenine dinucleotide phosphate - reduced + 2 Nitric oxide -> H+ + Nicotinamide adenine dinucleotide phosphate + 2 Nitrate  (cytosol)
   Genes: Lelliottia_amnigena_S13_bc13__testmultiplegenomes.RAST.CDS.53

39. S adenosyl L methionine E prop 1 ene 1 2 3 tricarboxylate 2 O methyltransferase, EC 2.1.1.144
   S-Adenosyl-L-methionine + Trans-Aconitate <-> S-Adenosyl-L-homocysteine + E-3-carboxy-2-pentenedioate 6-methyl ester  (cytosol)
   Genes: Lelliottia_amnigena_S13_bc13__testmultiplegenomes.RAST.CDS.1424 or Lelliottia_amnigena_S13_bc13__testmultiplegenomes.RAST.CDS.1425

40. R06063
   H2O + 5-Hydroxyisourate -> H+ + CO2 + alltn_R  (cytosol)
   Genes: unknown gene

41. R06064
   H2O + 5-Hydroxyisourate -> H+ + CO2 + Allantoin  (cytosol)
   Genes: unknown gene

42. FACOAL140ISO, EC 6.2.1.3
   ATP + Coenzyme A + Fatty acid (Iso-C14:0) -> Diphosphate + AMP + itdcoa  (cytosol)
   Genes: Lelliottia_amnigena_S13_bc13__testmultiplegenomes.RAST.CDS.860 or Lelliottia_amnigena_S13_bc13__testmultiplegenomes.RAST.CDS.1751

43. isotetradecanoyl glycerol 3 phosphate O acyltransferase, EC 2.3.1.15
   Glycerol 3-phosphate + itdcoa -> Coenzyme A + 1itdecg3p  (cytosol)
   Genes: Lelliottia_amnigena_S13_bc13__testmultiplegenomes.RAST.CDS.3569 or Lelliottia_amnigena_S13_bc13__testmultiplegenomes.RAST.CDS.3568

44. FACOAL150anteiso, EC 6.2.1.3
   ATP + Coenzyme A + Fatty acid (Anteiso-C15:0) -> Diphosphate + AMP + aipdcoa  (cytosol)
   Genes: Lelliottia_amnigena_S13_bc13__testmultiplegenomes.RAST.CDS.1751 or Lelliottia_amnigena_S13_bc13__testmultiplegenomes.RAST.CDS.860

45. anteisopentadecanoyl glycerol 3 phosphate O acyltransferase, EC 2.3.1.15
   Glycerol 3-phosphate + aipdcoa -> Coenzyme A + 1aipdecg3p  (cytosol)
   Genes: Lelliottia_amnigena_S13_bc13__testmultiplegenomes.RAST.CDS.3568 or Lelliottia_amnigena_S13_bc13__testmultiplegenomes.RAST.CDS.3569

46. FACOAL150ISO, EC 6.2.1.3
   ATP + Coenzyme A + Fatty acid (Iso-C15:0) -> Diphosphate + AMP + ipdcoa  (cytosol)
   Genes: Lelliottia_amnigena_S13_bc13__testmultiplegenomes.RAST.CDS.860 or Lelliottia_amnigena_S13_bc13__testmultiplegenomes.RAST.CDS.1751

47. isopentadecanoyl glycerol 3 phosphate O acyltransferase, EC 2.3.1.15
   Glycerol 3-phosphate + ipdcoa -> Coenzyme A + 1ipdecg3p  (cytosol)
   Genes: Lelliottia_amnigena_S13_bc13__testmultiplegenomes.RAST.CDS.3568 or Lelliottia_amnigena_S13_bc13__testmultiplegenomes.RAST.CDS.3569

48. FACOAL160ISO, EC 6.2.1.3
   ATP + Coenzyme A + Fatty acid (iso-C16:0) -> Diphosphate + AMP + ihdcoa  (cytosol)
   Genes: Lelliottia_amnigena_S13_bc13__testmultiplegenomes.RAST.CDS.1751 or Lelliottia_amnigena_S13_bc13__testmultiplegenomes.RAST.CDS.860

49. isohexadecanoyl glycerol 3 phosphate O acyltransferase, EC 2.3.1.15
   Glycerol 3-phosphate + ihdcoa -> Coenzyme A + 1ihdecg3p  (cytosol)
   Genes: Lelliottia_amnigena_S13_bc13__testmultiplegenomes.RAST.CDS.3569 or Lelliottia_amnigena_S13_bc13__testmultiplegenomes.RAST.CDS.3568

50. FACOAL170anteiso, EC 6.2.1.3
   ATP + Coenzyme A + Fatty acid (Anteiso-C17:0) -> Diphosphate + AMP + aihpdcoa  (cytosol)
   Genes: Lelliottia_amnigena_S13_bc13__testmultiplegenomes.RAST.CDS.1751 or Lelliottia_amnigena_S13_bc13__testmultiplegenomes.RAST.CDS.860

51. anteisoheptadecanoyl glycerol 3 phosphate O acyltransferase, EC 2.3.1.15
   Glycerol 3-phosphate + aihpdcoa -> Coenzyme A + 1aihpdecg3p  (cytosol)
   Genes: Lelliottia_amnigena_S13_bc13__testmultiplegenomes.RAST.CDS.3568 or Lelliottia_amnigena_S13_bc13__testmultiplegenomes.RAST.CDS.3569

52. FACOAL170ISO, EC 6.2.1.3
   ATP + Coenzyme A + Fatty acid (Iso-C17:0) -> Diphosphate + AMP + ihpdcoa  (cytosol)
   Genes: Lelliottia_amnigena_S13_bc13__testmultiplegenomes.RAST.CDS.860 or Lelliottia_amnigena_S13_bc13__testmultiplegenomes.RAST.CDS.1751

53. isoheptadecanoyl glycerol 3 phosphate O acyltransferase, EC 2.3.1.15
   Glycerol 3-phosphate + ihpdcoa -> Coenzyme A + 1ihpdecg3p  (cytosol)
   Genes: Lelliottia_amnigena_S13_bc13__testmultiplegenomes.RAST.CDS.3569 or Lelliottia_amnigena_S13_bc13__testmultiplegenomes.RAST.CDS.3568

54. 2C methyl D erythritol 2 4 cyclodiphosphate dehydratase
   H+ + Nicotinamide adenine dinucleotide - reduced + 2-C-methyl-D-erythritol 2,4-cyclodiphosphate -> H2O + Nicotinamide adenine dinucleotide + 1-hydroxy-2-methyl-2-(E)-butenyl 4-diphosphate  (cytosol)
   Genes: unknown gene

55. 4 methyl 3 hydroxy hexanoyl ACP hydro lyase, EC 4.2.1.0
   4-methyl-3-hydroxy-hexanoyl-ACP <-> H2O + 4mthex2eACP  (cytosol)
   Genes: Lelliottia_amnigena_S13_bc13__testmultiplegenomes.RAST.CDS.3026 or Lelliottia_amnigena_S13_bc13__testmultiplegenomes.RAST.CDS.2246

56. 4 methyl trans hex 2 enoyl ACP NAD plus oxidoreductase A specific, EC 1.3.1.0
   H+ + Nicotinamide adenine dinucleotide - reduced + 4mthex2eACP -> Nicotinamide adenine dinucleotide + 4mhexACP  (cytosol)
   Genes: Lelliottia_amnigena_S13_bc13__testmultiplegenomes.RAST.CDS.1100

57. 6 methyl 3 hydroxy octanoyl ACP hydro lyase, EC 4.2.1.0
   6m3hocACP <-> H2O + 6mtoct2eACP  (cytosol)
   Genes: Lelliottia_amnigena_S13_bc13__testmultiplegenomes.RAST.CDS.2246

58. 6 methyl trans oct 2 enoyl ACP NAD plus oxidoreductase A specific, EC 1.3.1.0
   H+ + Nicotinamide adenine dinucleotide - reduced + 6mtoct2eACP -> Nicotinamide adenine dinucleotide + 6mocACP  (cytosol)
   Genes: Lelliottia_amnigena_S13_bc13__testmultiplegenomes.RAST.CDS.1100

59. 8 methyl 3 hydroxy decanoyl ACP hydro lyase, EC 4.2.1.0
   8m3hdcaACP <-> H2O + 8mtdec2eACP  (cytosol)
   Genes: Lelliottia_amnigena_S13_bc13__testmultiplegenomes.RAST.CDS.2246

60. 8 methyl trans dec 2 enoyl ACP NAD plus oxidoreductase A specific, EC 1.3.1.0
   H+ + Nicotinamide adenine dinucleotide - reduced + 8mtdec2eACP -> Nicotinamide adenine dinucleotide + 8mdcaACP  (cytosol)
   Genes: Lelliottia_amnigena_S13_bc13__testmultiplegenomes.RAST.CDS.1100

61. 10 methyl 3 hydroxy dodecanoyl ACP hydro lyase, EC 4.2.1.0
   10m3hddcaACP <-> H2O + 10mtddec2eACP  (cytosol)
   Genes: Lelliottia_amnigena_S13_bc13__testmultiplegenomes.RAST.CDS.3026 or Lelliottia_amnigena_S13_bc13__testmultiplegenomes.RAST.CDS.2246

62. 10 methyl trans dodec 2 enoyl ACP NAD plus oxidoreductase A specific, EC 1.3.1.0
   H+ + Nicotinamide adenine dinucleotide - reduced + 10mtddec2eACP -> Nicotinamide adenine dinucleotide + 10mddcaACP  (cytosol)
   Genes: Lelliottia_amnigena_S13_bc13__testmultiplegenomes.RAST.CDS.1100

63. 12 methyl 3 hydroxy tetra decanoyl ACP hydro lyase, EC 4.2.1.0
   12m3hmyrsACP <-> H2O + 12mtmrs2eACP  (cytosol)
   Genes: Lelliottia_amnigena_S13_bc13__testmultiplegenomes.RAST.CDS.2246

64. 12 methyl trans tetra dec 2 enoyl ACP NAD plus oxidoreductase A specific, EC 1.3.1.0
   H+ + Nicotinamide adenine dinucleotide - reduced + 12mtmrs2eACP -> Nicotinamide adenine dinucleotide + 12mmyrsACP  (cytosol)
   Genes: Lelliottia_amnigena_S13_bc13__testmultiplegenomes.RAST.CDS.1100

65. 14 methyl 3 hydroxy hexa decanoyl ACP hydro lyase, EC 4.2.1.0
   14m3hpalmACP <-> H2O + 14mtpalm2eACP  (cytosol)
   Genes: Lelliottia_amnigena_S13_bc13__testmultiplegenomes.RAST.CDS.3026 or Lelliottia_amnigena_S13_bc13__testmultiplegenomes.RAST.CDS.2246

66. 14 methyl trans hexa dec 2 enoyl ACP NAD plus oxidoreductase A specific, EC 1.3.1.0
   H+ + Nicotinamide adenine dinucleotide - reduced + 14mtpalm2eACP -> Nicotinamide adenine dinucleotide + 14mpalmACP  (cytosol)
   Genes: Lelliottia_amnigena_S13_bc13__testmultiplegenomes.RAST.CDS.1100

67. 5 methyl 3 hydroxy hexanoyl ACP hydro lyase, EC 4.2.1.0
   5m3hhexACP <-> H2O + 5mthex2eACP  (cytosol)
   Genes: Lelliottia_amnigena_S13_bc13__testmultiplegenomes.RAST.CDS.3026 or Lelliottia_amnigena_S13_bc13__testmultiplegenomes.RAST.CDS.2246

68. 5 methyl trans hex 2 enoyl ACP NAD plus oxidoreductase A specific, EC 1.3.1.0
   H+ + Nicotinamide adenine dinucleotide - reduced + 5mthex2eACP -> Nicotinamide adenine dinucleotide + 5mhexACP  (cytosol)
   Genes: Lelliottia_amnigena_S13_bc13__testmultiplegenomes.RAST.CDS.1100

69. 7 methyl 3 hydroxy octanoyl ACP hydro lyase, EC 4.2.1.0
   7m3hocACP <-> H2O + 7mtoct2eACP  (cytosol)
   Genes: Lelliottia_amnigena_S13_bc13__testmultiplegenomes.RAST.CDS.3026 or Lelliottia_amnigena_S13_bc13__testmultiplegenomes.RAST.CDS.2246

70. 7 methyl trans oct 2 enoyl ACP NAD plus oxidoreductase A specific, EC 1.3.1.0
   H+ + Nicotinamide adenine dinucleotide - reduced + 7mtoct2eACP -> Nicotinamide adenine dinucleotide + 7mocACP  (cytosol)
   Genes: Lelliottia_amnigena_S13_bc13__testmultiplegenomes.RAST.CDS.1100

71. 9 methyl 3 hydroxy decanoyl ACP hydro lyase, EC 4.2.1.0
   9m3hdcaACP <-> H2O + 9mtdec2eACP  (cytosol)
   Genes: Lelliottia_amnigena_S13_bc13__testmultiplegenomes.RAST.CDS.2246

72. 9 methyl trans dec 2 enoyl ACP NAD plus oxidoreductase A specific, EC 1.3.1.0
   H+ + Nicotinamide adenine dinucleotide - reduced + 9mtdec2eACP -> Nicotinamide adenine dinucleotide + 9mdcaACP  (cytosol)
   Genes: Lelliottia_amnigena_S13_bc13__testmultiplegenomes.RAST.CDS.1100

73. 11 methyl 3 hydroxy dodecanoyl ACP hydro lyase, EC 4.2.1.0
   11m3hddcaACP <-> H2O + 11mtddec2eACP  (cytosol)
   Genes: Lelliottia_amnigena_S13_bc13__testmultiplegenomes.RAST.CDS.2246 or Lelliottia_amnigena_S13_bc13__testmultiplegenomes.RAST.CDS.3026

74. 11 methyl trans dodec 2 enoyl ACP NAD plus oxidoreductase A specific, EC 1.3.1.0
   H+ + Nicotinamide adenine dinucleotide - reduced + 11mtddec2eACP -> Nicotinamide adenine dinucleotide + 11mddcaACP  (cytosol)
   Genes: Lelliottia_amnigena_S13_bc13__testmultiplegenomes.RAST.CDS.1100

75. 13 methyl 3 hydroxy tetra decanoyl ACP hydro lyase, EC 4.2.1.0
   13m3hmyrsACP <-> H2O + 13mtmrs2eACP  (cytosol)
   Genes: Lelliottia_amnigena_S13_bc13__testmultiplegenomes.RAST.CDS.2246

76. 13 methyl trans tetra dec 2 enoyl ACP NAD plus oxidoreductase A specific, EC 1.3.1.0
   H+ + Nicotinamide adenine dinucleotide - reduced + 13mtmrs2eACP -> Nicotinamide adenine dinucleotide + 13mmyrsACP  (cytosol)
   Genes: Lelliottia_amnigena_S13_bc13__testmultiplegenomes.RAST.CDS.1100

77. 15 methyl 3 hydroxy hexa decanoyl ACP hydro lyase, EC 4.2.1.0
   15m3hpalmACP <-> H2O + 15mtpalm2eACP  (cytosol)
   Genes: Lelliottia_amnigena_S13_bc13__testmultiplegenomes.RAST.CDS.2246 or Lelliottia_amnigena_S13_bc13__testmultiplegenomes.RAST.CDS.3026

78. 15 methyl trans hexa dec 2 enoyl ACP NAD plus oxidoreductase A specific, EC 1.3.1.0
   H+ + Nicotinamide adenine dinucleotide - reduced + 15mtpalm2eACP -> Nicotinamide adenine dinucleotide + 15mpalmACP  (cytosol)
   Genes: Lelliottia_amnigena_S13_bc13__testmultiplegenomes.RAST.CDS.1100

79. 4 methyl trans pent 2 enoyl ACP NAD plus oxidoreductase A specific, EC 1.3.1.0
   H+ + Nicotinamide adenine dinucleotide - reduced + 4mtpent2eACP -> Nicotinamide adenine dinucleotide + 4mpentACP  (cytosol)
   Genes: Lelliottia_amnigena_S13_bc13__testmultiplegenomes.RAST.CDS.1100

80. 6 methyl trans hept 2 enoyl ACP NAD plus oxidoreductase A specific, EC 1.3.1.0
   H+ + Nicotinamide adenine dinucleotide - reduced + 6mthept2eACP -> Nicotinamide adenine dinucleotide + 6mheptACP  (cytosol)
   Genes: Lelliottia_amnigena_S13_bc13__testmultiplegenomes.RAST.CDS.1100

81. 8 methyl trans non 2 enoyl ACP NAD plus oxidoreductase A specific, EC 1.3.1.0
   H+ + Nicotinamide adenine dinucleotide - reduced + 8mtnon2eACP -> Nicotinamide adenine dinucleotide + 8mnonACP  (cytosol)
   Genes: Lelliottia_amnigena_S13_bc13__testmultiplegenomes.RAST.CDS.1100

82. 10 methyl trans undec 2 enoyl ACP NAD plus oxidoreductase A specific, EC 1.3.1.0
   H+ + Nicotinamide adenine dinucleotide - reduced + 10mtundec2eACP -> Nicotinamide adenine dinucleotide + 10mundecACP  (cytosol)
   Genes: Lelliottia_amnigena_S13_bc13__testmultiplegenomes.RAST.CDS.1100

83. 12 methyl trans tridec 2 enoyl ACP NAD plus oxidoreductase A specific, EC 1.3.1.0
   H+ + Nicotinamide adenine dinucleotide - reduced + 12mttritec2eACP -> Nicotinamide adenine dinucleotide + 12mtridecACP  (cytosol)
   Genes: Lelliottia_amnigena_S13_bc13__testmultiplegenomes.RAST.CDS.1100

84. 14 methyl trans pentadec 2 enoyl ACP NAD plus oxidoreductase A specific, EC 1.3.1.0
   H+ + Nicotinamide adenine dinucleotide - reduced + 14mtpentdec2eACP -> Nicotinamide adenine dinucleotide + 14mpentdecACP  (cytosol)
   Genes: Lelliottia_amnigena_S13_bc13__testmultiplegenomes.RAST.CDS.1100

85. Acyl carrier protein acetyltransferase
   Coenzyme A + Myristoyl-ACP (n-C14:0ACP) <-> Tetradecanoyl-CoA (n-C14:0CoA) + ACP  (cytosol)
   Genes: Lelliottia_amnigena_S13_bc13__testmultiplegenomes.RAST.CDS.4327 or Lelliottia_amnigena_S13_bc13__testmultiplegenomes.RAST.CDS.2082

86. stearyl ACP acyl carrier protein transferase, EC 2.3.1.3
   H+ + Coenzyme A + Octadecanoyl-ACP (n-C18:0ACP) <-> ACP + Stearoyl-CoA (n-C18:0CoA)  (cytosol)
   Genes: Lelliottia_amnigena_S13_bc13__testmultiplegenomes.RAST.CDS.2082 or Lelliottia_amnigena_S13_bc13__testmultiplegenomes.RAST.CDS.4327

87. acyl acyl carrier protein synthetase n C14 1, EC 6.2.1.20
   ATP + ACP + Tetradecenoate (n-C14:1) -> 2 H+ + Diphosphate + AMP + Cis-tetradec-7-enoyl-[acyl-carrier protein] (n-C14:1)  (cytosol)
   Genes: Lelliottia_amnigena_S13_bc13__testmultiplegenomes.RAST.CDS.2080

88. glycerol 3 phosphate acyltransferase C14 1, EC 2.3.1.15
   2 H+ + Glycerol 3-phosphate + Cis-tetradec-7-enoyl-[acyl-carrier protein] (n-C14:1) -> ACP + 1-tetradec-7-enoyl-sn-glycerol 3-phosphate  (cytosol)
   Genes: (Lelliottia_amnigena_S13_bc13__testmultiplegenomes.RAST.CDS.3569 or Lelliottia_amnigena_S13_bc13__testmultiplegenomes.RAST.CDS.3568) or Lelliottia_amnigena_S13_bc13__testmultiplegenomes.RAST.CDS.2080

89. Lysophospholipase L1 2 acylglycerophosphotidate n C14 1 periplasm, EC 3.1.1.5
   H2O + 1-tetradec-7-enoyl-sn-glycerol 3-phosphate -> 2 H+ + Glycerol 3-phosphate + Tetradecenoate (n-C14:1)  (cytosol)
   Genes: Lelliottia_amnigena_S13_bc13__testmultiplegenomes.RAST.CDS.4089

90. glycerol 3 phosphate acyltransferase C12 0, EC 2.3.1.15
   Glycerol 3-phosphate + Dodecanoyl-ACP (n-C12:0ACP) -> ACP + 1-dodecanoyl-sn-glycerol 3-phosphate  (cytosol)
   Genes: (Lelliottia_amnigena_S13_bc13__testmultiplegenomes.RAST.CDS.3568 or Lelliottia_amnigena_S13_bc13__testmultiplegenomes.RAST.CDS.3569) or Lelliottia_amnigena_S13_bc13__testmultiplegenomes.RAST.CDS.2080

91. Lysophospholipase L1 2 acylglycerophosphotidate n C12 0 periplasm, EC 3.1.1.5
   H2O + 1-dodecanoyl-sn-glycerol 3-phosphate <-> H+ + Glycerol 3-phosphate + Dodecanoate (n-C12:0)  (cytosol)
   Genes: Lelliottia_amnigena_S13_bc13__testmultiplegenomes.RAST.CDS.4089

92. laurate acyl carrier protein ligase, EC 6.2.1.20
   ATP + ACP + Dodecanoate (n-C12:0) -> H+ + Diphosphate + AMP + Dodecanoyl-ACP (n-C12:0ACP)  (cytosol)
   Genes: Lelliottia_amnigena_S13_bc13__testmultiplegenomes.RAST.CDS.2080 or Lelliottia_amnigena_S13_bc13__testmultiplegenomes.RAST.CDS.4912 or Lelliottia_amnigena_S13_bc13__testmultiplegenomes.RAST.CDS.4912

93. Lysophospholipase L1 2 acylglycerophosphoethanolamine n C12 0 periplasm, EC 3.1.1.5
   H2O + 1-Acyl-sn-glycero-3-phosphoethanolamine (n-C12:0) <-> H+ + Sn-Glycero-3-phosphoethanolamine + Dodecanoate (n-C12:0)  (cytosol)
   Genes: Lelliottia_amnigena_S13_bc13__testmultiplegenomes.RAST.CDS.4089

94. Lysophospholipase L1 2 acylglycerophosphoglycerol n C12 0 periplasm, EC 3.1.1.5
   H2O + 1-Acyl-sn-glycero-3-phosphoglycerol (n-C12:0) <-> H+ + Dodecanoate (n-C12:0) + Glycerophosphoglycerol  (cytosol)
   Genes: Lelliottia_amnigena_S13_bc13__testmultiplegenomes.RAST.CDS.4089

95. Lysophospholipase L2 2 acylglycerophosphotidate n C12 0, EC 3.1.1.5
   H2O + 2-dodecanoyl-sn-glycerol 3-phosphate <-> 2 H+ + Glycerol 3-phosphate + Dodecanoate (n-C12:0)  (cytosol)
   Genes: Lelliottia_amnigena_S13_bc13__testmultiplegenomes.RAST.CDS.4089

96. Lysophospholipase L2 2 acylglycerophosphoethanolamine n C12 0, EC 3.1.1.5
   H2O + 2-Acyl-sn-glycero-3-phosphoethanolamine (n-C12:0) <-> H+ + Sn-Glycero-3-phosphoethanolamine + Dodecanoate (n-C12:0)  (cytosol)
   Genes: Lelliottia_amnigena_S13_bc13__testmultiplegenomes.RAST.CDS.4089

97. Lysophospholipase L2 2 acylglycerophosphoglycerol n C12 0, EC 3.1.1.5
   H2O + 2-Acyl-sn-glycero-3-phosphoglycerol (n-C12:0) <-> H+ + Dodecanoate (n-C12:0) + Glycerophosphoglycerol  (cytosol)
   Genes: Lelliottia_amnigena_S13_bc13__testmultiplegenomes.RAST.CDS.4089

98. Glycerophosphodiester phosphodiesterase, EC 3.1.4.46
   H2O + Glycerophosphoglycerol -> H+ + Glycerol 3-phosphate + Glycerol  (cytosol)
   Genes: Lelliottia_amnigena_S13_bc13__testmultiplegenomes.RAST.CDS.4230

99. glycerol 3 phosphate acyltransferase C14 0, EC 2.3.1.15
   Glycerol 3-phosphate + Myristoyl-ACP (n-C14:0ACP) -> ACP + 1-tetradecanoyl-sn-glycerol 3-phosphate  (cytosol)
   Genes: Lelliottia_amnigena_S13_bc13__testmultiplegenomes.RAST.CDS.3569 or Lelliottia_amnigena_S13_bc13__testmultiplegenomes.RAST.CDS.3568

100. 1 tetradecanoyl sn glycerol 3 phosphate O acyltransferase n C14 0, EC 2.3.1.51
   H+ + Myristoyl-ACP (n-C14:0ACP) + 1-tetradecanoyl-sn-glycerol 3-phosphate -> ACP + 1,2-ditetradecanoyl-sn-glycerol 3-phosphate  (cytosol)
   Genes: Lelliottia_amnigena_S13_bc13__testmultiplegenomes.RAST.CDS.4715

101. palmitate acyl carrier protein ligase, EC 6.2.1.20
   ATP + Hexadecanoate (n-C16:0) + ACP -> 2 H+ + Diphosphate + AMP + Palmitoyl-ACP (n-C16:0ACP)  (cytosol)
   Genes: Lelliottia_amnigena_S13_bc13__testmultiplegenomes.RAST.CDS.4912 or Lelliottia_amnigena_S13_bc13__testmultiplegenomes.RAST.CDS.4912

102. 3 Oxooctodecanoyl ACP malonyl acyl carrier protein C acyltransferase decarboxylating, EC 2.3.1.0
   Palmitoyl-ACP (n-C16:0ACP) + Malonyl-[acyl-carrier protein] -> CO2 + ACP + 3ooctdecACP  (cytosol)
   Genes: Lelliottia_amnigena_S13_bc13__testmultiplegenomes.RAST.CDS.213 or (Lelliottia_amnigena_S13_bc13__testmultiplegenomes.RAST.CDS.2079 or Lelliottia_amnigena_S13_bc13__testmultiplegenomes.RAST.CDS.2078)

103. 3 Hydroxyoctodecanoyl ACP NADP plus oxidoreductase, EC 1.1.1.0
   H+ + Nicotinamide adenine dinucleotide phosphate - reduced + 3ooctdecACP <-> Nicotinamide adenine dinucleotide phosphate + 3hoctdecACP  (cytosol)
   Genes: Lelliottia_amnigena_S13_bc13__testmultiplegenomes.RAST.CDS.2081